L-leucine biosynthesis in Bacillus tequilensis

Class: Amino-acid biosynthesis. Proteins placed by automatic annotation (unreviewed entries).

Sub-pathway: L-leucine from 3-methyl-2-oxobutanoate
Step 1 of 4: 2-isopropylmalate synthase (EC 2.3.3.13). Genes: leuA (G4P54_14410, A0A6H0WNL8)
  3-methyl-2-oxobutanoate + acetyl-CoA + H2O = (2S)-2-isopropylmalate + CoA + H(+) [RHEA:21524]
Step 2 of 4: 3-isopropylmalate dehydratase (EC 4.2.1.33). Genes: leuD (G4P54_14395, A0A6H0WK23), leuC (G4P54_14400, A0A6H0WK43)
  (2R,3S)-3-isopropylmalate = (2S)-2-isopropylmalate [RHEA:32287]
Step 3 of 4: 3-isopropylmalate dehydrogenase (EC 1.1.1.85). Genes: leuB (G4P54_14405, A0A6H0WK11)
  (2R,3S)-3-isopropylmalate + NAD(+) = 4-methyl-2-oxopentanoate + CO2 + NADH [RHEA:32271]
Step 4 of 4: branched-chain-amino-acid transaminase (EC 2.6.1.42). Genes: G4P54_19840 (A0A6H0WNT3)
  L-leucine + 2-oxoglutarate = 4-methyl-2-oxopentanoate + L-glutamate [RHEA:18321]
  L-valine + 2-oxoglutarate = 3-methyl-2-oxobutanoate + L-glutamate [RHEA:24813]
  L-isoleucine + 2-oxoglutarate = (S)-3-methyl-2-oxopentanoate + L-glutamate [RHEA:24801]
Step 4 of 4: branched-chain-amino-acid transaminase (EC 2.6.1.42). Genes: G4P54_01415 (A0A6H0WH55)
  L-isoleucine + 2-oxoglutarate = (S)-3-methyl-2-oxopentanoate + L-glutamate [RHEA:24801]
  L-leucine + 2-oxoglutarate = 4-methyl-2-oxopentanoate + L-glutamate [RHEA:18321]
  L-valine + 2-oxoglutarate = 3-methyl-2-oxobutanoate + L-glutamate [RHEA:24813]
